# Glycolysis / Gluconeogenesis - Bombus vosnesenskii (yellow-faced bumblebee)
KEGG pathway bvk00010
Organism: Bombus vosnesenskii (yellow-faced bumblebee) (Eukaryotes > Animals > Insects > Hymenoptera)
Genes are placed on KEGG's reference pathway by orthology. The organism may not use every step.
Class: Metabolism > Carbohydrate metabolism

Glycolysis is the process of converting glucose into pyruvate and generating small amounts of ATP (energy) and NADH (reducing power). It is a central pathway that produces important precursor metabolites: six-carbon compounds of glucose-6P and fructose-6P and three-carbon compounds of glycerone-P, glyceraldehyde-3P, glycerate-3P, phosphoenolpyruvate, and pyruvate. Acetyl-CoA, another important precursor metabolite, is produced by oxidative decarboxylation of pyruvate. When the enzyme genes of this pathway are examined in completely sequenced genomes, the reaction steps of three-carbon compounds from glycerone-P to pyruvate form a conserved core module, which is found in almost all organisms and which sometimes contains operon structures in bacterial genomes. Gluconeogenesis is a synthesis pathway of glucose from noncarbohydrate precursors. It is essentially a reversal of glycolysis with minor variations of alternative paths.

Glycolysis (Embden-Meyerhof pathway), glucose => pyruvate (module M00001, complete in this genome)
1) alpha-D-Glucose => alpha-D-Glucose 6-phosphate. ATP + alpha-D-Glucose <=> ADP + alpha-D-Glucose 6-phosphate (R01786, EC 2.7.1.1). Catalysed by hexokinase: Hex-A (117230814), 117233698. Alternatively: alpha-D-Glucose + ADP <=> alpha-D-Glucose 6-phosphate + AMP (R09085, EC 2.7.1.147). Catalysed by ADP-dependent glucokinase: 117231302.
2) alpha-D-Glucose 6-phosphate <=> D-Fructose 6-phosphate (R13199, EC 5.3.1.9). Catalysed by glucose-6-phosphate isomerase: Pgi (117234302).
3) D-Fructose 6-phosphate => D-Fructose 1,6-bisphosphate. ATP + D-Fructose 6-phosphate <=> ADP + D-Fructose 1,6-bisphosphate (R00756, EC 2.7.1.11). Catalysed by 6-phosphofructokinase 1: Pfk (117234421).
4) D-Fructose 1,6-bisphosphate <=> Glycerone phosphate + D-Glyceraldehyde 3-phosphate (R01068, EC 4.1.2.13). Catalysed by fructose-bisphosphate aldolase, class I: Ald1 (117238722), 117238726.
5) Glycerone phosphate <=> D-Glyceraldehyde 3-phosphate. D-Glyceraldehyde 3-phosphate <=> Glycerone phosphate (R01015, EC 5.3.1.1). Catalysed by triosephosphate isomerase (TIM): Tpi (117242845).
6) D-Glyceraldehyde 3-phosphate <=> 3-Phospho-D-glyceroyl phosphate. D-Glyceraldehyde 3-phosphate + Orthophosphate + NAD+ <=> 3-Phospho-D-glyceroyl phosphate + NADH + H+ (R01061, EC 1.2.1.12). Catalysed by glyceraldehyde 3-phosphate dehydrogenase (phosphorylating): 117230212, 117230333.
7) 3-Phospho-D-glyceroyl phosphate <=> 3-Phospho-D-glycerate. ATP + 3-Phospho-D-glycerate <=> ADP + 3-Phospho-D-glyceroyl phosphate (R01512, EC 2.7.2.3). Catalysed by phosphoglycerate kinase: Pgk (117239799).
8) 3-Phospho-D-glycerate <=> 2-Phospho-D-glycerate. 2-Phospho-D-glycerate <=> 3-Phospho-D-glycerate (R01518, EC 5.4.2.11). Catalysed by 2,3-bisphosphoglycerate-dependent phosphoglycerate mutase: Pglym78 (117230691).
9) 2-Phospho-D-glycerate <=> Phosphoenolpyruvate. 2-Phospho-D-glycerate <=> Phosphoenolpyruvate + H2O (R00658, EC 4.2.1.11). Catalysed by enolase 1/2/3: Eno (117233542), 117242150.
10) Phosphoenolpyruvate => Pyruvate. ATP + Pyruvate <=> ADP + Phosphoenolpyruvate (R00200, EC 2.7.1.40). Catalysed by pyruvate kinase: 117235800, 117235801.

Gluconeogenesis, oxaloacetate => fructose-6P (module M00003, complete in this genome)
1) Oxaloacetate => Phosphoenolpyruvate. GTP + Oxaloacetate <=> GDP + Phosphoenolpyruvate + CO2 (R00431, EC 4.1.1.32). Catalysed by phosphoenolpyruvate carboxykinase (GTP): 117235926. Alternatively: ITP + Oxaloacetate <=> IDP + Phosphoenolpyruvate + CO2 (R00726, EC 4.1.1.32). Catalysed by phosphoenolpyruvate carboxykinase (GTP): 117235926.
2) Phosphoenolpyruvate <=> 2-Phospho-D-glycerate. Reaction R00658 (Eno, 117242150), as in step 9 of module M00001.
3) 2-Phospho-D-glycerate <=> 3-Phospho-D-glycerate. Reaction R01518 (Pglym78), as in step 8 of module M00001.
4) 3-Phospho-D-glycerate <=> 3-Phospho-D-glyceroyl phosphate. Reaction R01512 (Pgk), as in step 7 of module M00001.
5) 3-Phospho-D-glyceroyl phosphate <=> D-Glyceraldehyde 3-phosphate. Reaction R01061 (117230212, 117230333), as in step 6 of module M00001.
6) D-Glyceraldehyde 3-phosphate <=> Glycerone phosphate. Reaction R01015 (Tpi), as in step 5 of module M00001.
7) Glycerone phosphate + D-Glyceraldehyde 3-phosphate <=> D-Fructose 1,6-bisphosphate. Reaction R01068 (Ald1, 117238726), as in step 4 of module M00001.
8) D-Fructose 1,6-bisphosphate => D-Fructose 6-phosphate. D-Fructose 1,6-bisphosphate + H2O <=> D-Fructose 6-phosphate + Orthophosphate (R00762, EC 3.1.3.11). Catalysed by fructose-1,6-bisphosphatase I: fbp (117239089).

Pyruvate oxidation, pyruvate => acetyl-CoA (module M00307, complete in this genome)
1) Pyruvate + Thiamin diphosphate => 2-(alpha-Hydroxyethyl)thiamine diphosphate. Pyruvate + Thiamin diphosphate <=> 2-(alpha-Hydroxyethyl)thiamine diphosphate + CO2 (R00014, EC 1.2.4.1). Catalysed by pyruvate dehydrogenase E1 component subunit alpha: 117236148, 117241718; pyruvate dehydrogenase E1 component subunit beta: Pdhb (117237770).
2) 2-(alpha-Hydroxyethyl)thiamine diphosphate + Enzyme N6-(lipoyl)lysine <=> [Dihydrolipoyllysine-residue acetyltransferase] S-acetyldihydrolipoyllysine + Thiamin diphosphate (R03270, EC 1.2.4.1). Catalysed by pyruvate dehydrogenase E1 component subunit alpha: 117236148, 117241718; pyruvate dehydrogenase E1 component subunit beta: Pdhb.
3) [Dihydrolipoyllysine-residue acetyltransferase] S-acetyldihydrolipoyllysine <=> Acetyl-CoA + Enzyme N6-(dihydrolipoyl)lysine. Acetyl-CoA + Enzyme N6-(dihydrolipoyl)lysine <=> CoA + [Dihydrolipoyllysine-residue acetyltransferase] S-acetyldihydrolipoyllysine (R02569, EC 2.3.1.12). Catalysed by pyruvate dehydrogenase E2 component (dihydrolipoyllysine-residue acetyltransferase): 117233204, muc (117242230).
* Alternative to steps 1-3: Pyruvate => Acetyl-CoA. Pyruvate + CoA + NAD+ <=> Acetyl-CoA + CO2 + NADH + H+ (R00209, EC 1.2.1.104). Catalysed by pyruvate dehydrogenase E1 component subunit alpha: 117236148, 117241718; pyruvate dehydrogenase E1 component subunit beta: Pdhb; dihydrolipoyl dehydrogenase: 117241790; pyruvate dehydrogenase E2 component (dihydrolipoyllysine-residue acetyltransferase): 117233204, muc.
4) Enzyme N6-(dihydrolipoyl)lysine <=> Enzyme N6-(lipoyl)lysine. Enzyme N6-(dihydrolipoyl)lysine + NAD+ <=> Enzyme N6-(lipoyl)lysine + NADH + H+ (R07618, EC 1.8.1.4). Catalysed by dihydrolipoyl dehydrogenase: 117241790.

Further reactions
* alpha-D-Glucose <=> beta-D-Glucose (R01602, EC 5.1.3.3). Catalysed by aldose 1-epimerase: 117231253, 117232981, 117239793.
* beta-D-Glucose => beta-D-Glucose 6-phosphate. ATP + beta-D-Glucose <=> ADP + beta-D-Glucose 6-phosphate (R01600, EC 2.7.1.1). Catalysed by hexokinase: Hex-A, 117233698.
* beta-D-Glucose <=> beta-D-Glucose 6-phosphate. beta-D-Glucose + ADP <=> beta-D-Glucose 6-phosphate + AMP (R09086, EC 2.7.1.147). Catalysed by ADP-dependent glucokinase: 117231302.
* alpha-D-Glucose 6-phosphate <=> beta-D-Glucose 6-phosphate (R02739, EC 5.1.3.15, 5.3.1.9). Catalysed by glucose-6-phosphate 1-epimerase: 117242678; glucose-6-phosphate isomerase: Pgi.
* alpha-D-Glucose 6-phosphate <=> beta-D-Fructose 6-phosphate (R02740, EC 5.3.1.9). Catalysed by glucose-6-phosphate isomerase: Pgi.
* 2,3-Bisphospho-D-glycerate => 2-Phospho-D-glycerate. 2,3-Bisphospho-D-glycerate + H2O <=> 2-Phospho-D-glycerate + Orthophosphate (R09532, EC 3.1.3.80). Catalysed by multiple inositol-polyphosphate phosphatase / 2,3-bisphosphoglycerate 3-phosphatase: Mipp2 (117235966), 117243022, 117243023.
* Acetate => Acetyl-CoA. ATP + Acetate + CoA <=> AMP + Diphosphate + Acetyl-CoA (R00235, EC 6.2.1.1). Catalysed by acetyl-CoA synthetase: AcCoAS (117242149).
* Acetaldehyde <=> Acetate. Acetaldehyde + NAD+ + H2O <=> Acetate + NADH + H+ (R00710, EC 1.2.1.3). Catalysed by aldehyde dehydrogenase (NAD+): Aldh (117240084), 117242272; aldehyde dehydrogenase family 7 member A1: Aldh7A1 (117232657).
* Acetaldehyde <=> Acetate. Acetaldehyde + NADP+ + H2O <=> Acetate + NADPH + H+ (R00711, EC 1.2.1.5). Catalysed by aldehyde dehydrogenase (NAD(P)+): Aldh-III (117234072).
* (S)-Lactate <=> Pyruvate. (S)-Lactate + NAD+ <=> Pyruvate + NADH + H+ (R00703, EC 1.1.1.27). Catalysed by L-lactate dehydrogenase: 117235077, 117235078, 117235173, 117235192.
* Ethanol <=> Acetaldehyde. Ethanol + NADP+ <=> Acetaldehyde + NADPH + H+ (R00746, EC 1.1.1.2). Catalysed by alcohol dehydrogenase (NADP+): 117232565, 117243004.
* Ethanol <=> Acetaldehyde. Ethanol + NAD+ <=> Acetaldehyde + NADH + H+ (R00754, EC 1.1.1.1). Catalysed by S-(hydroxymethyl)glutathione dehydrogenase / alcohol dehydrogenase: Fdh (117240382).
* D-Glucose 1-phosphate <=> alpha-D-Glucose 6-phosphate (R00959, EC 5.4.2.2). Catalysed by phosphoglucomutase: Pgm1 (117230652); phosphoglucomutase / phosphopentomutase: Pgm2a (117238741).

Compounds on the reference map, across all species
Pyruvate; Acetyl-CoA; D-Glucose; Acetate; Oxaloacetate; Thiamin diphosphate; Phosphoenolpyruvate; Acetaldehyde; D-Fructose 6-phosphate; D-Glucose 1-phosphate; Glycerone phosphate; D-Glyceraldehyde 3-phosphate; (S)-Lactate; 3-Phospho-D-glycerate; beta-D-Glucose; 3-Phospho-D-glyceroyl phosphate; alpha-D-Glucose; D-Fructose 1,6-bisphosphate; Ethanol; 2-Phospho-D-glycerate; alpha-D-Glucose 6-phosphate; 2,3-Bisphospho-D-glycerate; beta-D-Glucose 6-phosphate; Salicin; 2-(alpha-Hydroxyethyl)thiamine diphosphate; Arbutin; Arbutin 6-phosphate; Salicin 6-phosphate; Enzyme N6-(lipoyl)lysine; Enzyme N6-(dihydrolipoyl)lysine; [Dihydrolipoyllysine-residue acetyltransferase] S-acetyldihydrolipoyllysine

Modules complete in this genome
* Glycolysis, core module involving three-carbon compounds (M00002)
* Gluconeogenesis, oxaloacetate => fructose-6P (M00003)
* Glycolysis (Embden-Meyerhof pathway), glucose => pyruvate (M00001)
* Pyruvate oxidation, pyruvate => acetyl-CoA (M00307)

Related pathways
* Citrate cycle (TCA cycle); Pentose phosphate pathway; Starch and sucrose metabolism; Pyruvate metabolism; Propanoate metabolism
